2-deoxy-D-ribose 1-phosphate degradation in Mycolicibacterium vanbaalenii PYR-1

Class: Carbohydrate degradation. Proteins placed by automatic annotation (unreviewed entries).

Sub-pathway: D-glyceraldehyde 3-phosphate and acetaldehyde from 2-deoxy-alpha-D-ribose 1-phosphate
Step 2 of 2: deoxyribose-phosphate aldolase (EC 4.1.2.4). Genes: deoC (Mvan_0811, A1T399)
  2-deoxy-D-ribose 5-phosphate = D-glyceraldehyde 3-phosphate + acetaldehyde [RHEA:12821]
